Organism: Granulicella mallensis MP5ACTX8. Proteins placed by automatic annotation (unreviewed entries).

Sub-pathway: D-glycero-alpha-D-manno-heptose 7-phosphate and D-glycero-beta-D-manno-heptose 7-phosphate from sedoheptulose 7-phosphate
Step 1 of 1: D-sedoheptulose-7-phosphate isomerase (EC 5.3.1.28). Genes: gmhA (AciX8_3339, G8NUU7)
  2 D-sedoheptulose 7-phosphate = D-glycero-alpha-D-manno-heptose 7-phosphate + D-glycero-beta-D-manno-heptose 7-phosphate [RHEA:27489]

Pathway: D-glycero-D-manno-heptose 7-phosphate biosynthesis (carbohydrate biosynthesis) in Granulicella mallensis MP5ACTX8.
